A KEGG organism pathway
Organism: Tenacibaculum finnmarkense (Prokaryotes > Bacteria > Bacteroidota > Tenacibaculum)
Projected from a reference pathway through KEGG orthologs, so not all of it need apply to this organism.
Only part of this genome's gene assignments is listed here.

[Reaction sequence 1 (genes listed for only part of it)]
Step 1: 5-Phospho-alpha-D-ribose 1-diphosphate + L-Glutamine => 5-Phosphoribosylamine. 5-Phosphoribosylamine + Diphosphate + L-Glutamate <=> L-Glutamine + 5-Phospho-alpha-D-ribose 1-diphosphate + H2O (R01072, EC 2.4.2.14). Catalysed by amidophosphoribosyltransferase: PJJ26_12765.
Step 2: 5-Phosphoribosylamine => 5'-Phosphoribosylglycinamide. ATP + 5-Phosphoribosylamine + Glycine <=> ADP + Orthophosphate + 5'-Phosphoribosylglycinamide (R04144, EC 6.3.4.13). Catalysed by phosphoribosylamine---glycine ligase: purD (PJJ26_01180).
Step 3: 5'-Phosphoribosylglycinamide => 5'-Phosphoribosyl-N-formylglycinamide. Reaction R04325 or R06974.
Step 4: 5'-Phosphoribosyl-N-formylglycinamide => 2-(Formamido)-N1-(5'-phosphoribosyl)acetamidine. ATP + 5'-Phosphoribosyl-N-formylglycinamide + L-Glutamine + H2O <=> ADP + Orthophosphate + 2-(Formamido)-N1-(5'-phosphoribosyl)acetamidine + L-Glutamate (R04463, EC 6.3.5.3). Catalysed by phosphoribosylformylglycinamidine synthase: purL (PJJ26_06175).
Step 5: 2-(Formamido)-N1-(5'-phosphoribosyl)acetamidine => Aminoimidazole ribotide. ATP + 2-(Formamido)-N1-(5'-phosphoribosyl)acetamidine <=> ADP + Orthophosphate + Aminoimidazole ribotide (R04208, EC 6.3.3.1). Catalysed by phosphoribosylformylglycinamidine cyclo-ligase: PJJ26_10300.
Step 6: Aminoimidazole ribotide => 5-Carboxyamino-1-(5-phospho-D-ribosyl)imidazole. Reaction R07404.
Step 7: 5-Carboxyamino-1-(5-phospho-D-ribosyl)imidazole <=> 1-(5-Phospho-D-ribosyl)-5-amino-4-imidazolecarboxylate (R07405, EC 5.4.99.18). Catalysed by 5-(carboxyamino)imidazole ribonucleotide mutase: purE (PJJ26_10900).
Step 8: 1-(5-Phospho-D-ribosyl)-5-amino-4-imidazolecarboxylate <=> 1-(5'-Phosphoribosyl)-5-amino-4-(N-succinocarboxamide)-imidazole. Reaction R04591.
Step 9: 1-(5'-Phosphoribosyl)-5-amino-4-(N-succinocarboxamide)-imidazole <=> 1-(5'-Phosphoribosyl)-5-amino-4-imidazolecarboxamide. 1-(5'-Phosphoribosyl)-5-amino-4-(N-succinocarboxamide)-imidazole <=> Fumarate + 1-(5'-Phosphoribosyl)-5-amino-4-imidazolecarboxamide (R04559, EC 4.3.2.2). Catalysed by adenylosuccinate lyase: purB (PJJ26_06610).
Step 10: 1-(5'-Phosphoribosyl)-5-amino-4-imidazolecarboxamide => 1-(5'-Phosphoribosyl)-5-formamido-4-imidazolecarboxamide. 10-Formyltetrahydrofolate + 1-(5'-Phosphoribosyl)-5-amino-4-imidazolecarboxamide <=> Tetrahydrofolate + 1-(5'-Phosphoribosyl)-5-formamido-4-imidazolecarboxamide (R04560, EC 2.1.2.3). Catalysed by phosphoribosylaminoimidazolecarboxamide formyltransferase / IMP cyclohydrolase: purH (PJJ26_11550).
Step 11: 1-(5'-Phosphoribosyl)-5-formamido-4-imidazolecarboxamide <=> IMP. IMP + H2O <=> 1-(5'-Phosphoribosyl)-5-formamido-4-imidazolecarboxamide (R01127, EC 3.5.4.10). Catalysed by phosphoribosylaminoimidazolecarboxamide formyltransferase / IMP cyclohydrolase: purH.

[Reaction sequence 2 (genes listed for only part of it)]
Step 1: IMP => Xanthosine 5'-phosphate. IMP + NAD+ + H2O <=> Xanthosine 5'-phosphate + NADH + H+ (R01130, EC 1.1.1.205). Catalysed by IMP dehydrogenase: guaB (PJJ26_06725).
Step 2: Xanthosine 5'-phosphate => GMP. ATP + Xanthosine 5'-phosphate + Ammonia <=> AMP + Diphosphate + GMP (R01230, EC 6.3.5.2). Catalysed by GMP synthase (glutamine-hydrolysing): guaA (PJJ26_03140). Alternatively: ATP + Xanthosine 5'-phosphate + L-Glutamine + H2O <=> AMP + Diphosphate + GMP + L-Glutamate (R01231, EC 6.3.5.2). Catalysed by GMP synthase (glutamine-hydrolysing): guaA.
Step 3: GMP <=> GDP. ATP + GMP <=> ADP + GDP (R00332, EC 2.7.4.8). Catalysed by guanylate kinase: gmk (PJJ26_11795).
Step 4: GDP <=> GTP. Reaction R00330.

[Reaction sequence 3 (genes listed for only part of it)]
Step 1: IMP => N6-(1,2-Dicarboxyethyl)-AMP. GTP + IMP + L-Aspartate <=> GDP + Orthophosphate + N6-(1,2-Dicarboxyethyl)-AMP (R01135, EC 6.3.4.4). Catalysed by adenylosuccinate synthase: PJJ26_05845.
Step 2: N6-(1,2-Dicarboxyethyl)-AMP => AMP. N6-(1,2-Dicarboxyethyl)-AMP <=> Fumarate + AMP (R01083, EC 4.3.2.2). Catalysed by adenylosuccinate lyase: purB.
Step 3: AMP <=> ADP. Reaction R00127 or R00333.
Step 4: ADP <=> ATP. Reaction R00331.

[Further reactions]
* IMP => Inosine. IMP + H2O <=> Inosine + Orthophosphate (R01126, EC 3.1.3.5). Catalysed by 5'/3'-nucleotidase: surE (PJJ26_11405).
* AMP => Adenosine. AMP + H2O <=> Adenosine + Orthophosphate (R00183, EC 3.1.3.5). Catalysed by 5'/3'-nucleotidase: surE.
* GMP => Guanosine. GMP + H2O <=> Guanosine + Orthophosphate (R01227, EC 3.1.3.5). Catalysed by 5'/3'-nucleotidase: surE.
* Adenine => Hypoxanthine. Adenine + H2O <=> Hypoxanthine + Ammonia (R01244, EC 3.5.4.2). Catalysed by adenine deaminase: ade (PJJ26_11200).
* Deoxyadenosine => dAMP. ATP + Deoxyadenosine <=> ADP + dAMP (R02089, EC 2.7.1.76). Catalysed by deoxyadenosine/deoxycytidine kinase: PJJ26_02805.
* dAMP <=> Deoxyadenosine. dAMP + H2O <=> Deoxyadenosine + Orthophosphate (R02088, EC 3.1.3.5). Catalysed by 5'/3'-nucleotidase: surE.
* Xanthosine 5'-phosphate => Xanthosine. Xanthosine 5'-phosphate + H2O <=> Xanthosine + Orthophosphate (R02719, EC 3.1.3.5). Catalysed by 5'/3'-nucleotidase: surE.
* ATP => 3',5'-Cyclic AMP. ATP <=> 3',5'-Cyclic AMP + Diphosphate (R00089, EC 4.6.1.1). Catalysed by adenylate cyclase: PJJ26_01405.
* dGMP <=> Deoxyguanosine. dGMP + H2O <=> Deoxyguanosine + Orthophosphate (R01968, EC 3.1.3.5). Catalysed by 5'/3'-nucleotidase: surE.
* dGMP <=> dGDP. ATP + dGMP <=> ADP + dGDP (R02090, EC 2.7.4.8). Catalysed by guanylate kinase: gmk.
* N6-Succino-2-amino-2'-deoxyadenylate => dZMP. N6-Succino-2-amino-2'-deoxyadenylate <=> dZMP + Fumarate (R12851, EC 4.3.2.2). Catalysed by adenylosuccinate lyase: purB.
* dZMP => dZDP. dZMP + ATP <=> dZDP + ADP (R12852, EC 2.7.4.8). Catalysed by guanylate kinase: gmk.
* GTP => Guanosine 3'-diphosphate 5'-triphosphate. ATP + GTP <=> AMP + Guanosine 3'-diphosphate 5'-triphosphate (R00429, EC 2.7.6.5). Catalysed by GTP diphosphokinase / guanosine-3',5'-bis(diphosphate) 3'-diphosphatase: PJJ26_05855.
* Guanosine 3',5'-bis(diphosphate) <=> GDP. Guanosine 3',5'-bis(diphosphate) + H2O <=> GDP + Diphosphate (R00336, EC 3.1.7.2). Catalysed by GTP diphosphokinase / guanosine-3',5'-bis(diphosphate) 3'-diphosphatase: PJJ26_05855.
* GTP => 3',5'-Cyclic GMP. GTP <=> 3',5'-Cyclic GMP + Diphosphate (R00434, EC 4.6.1.1). Catalysed by adenylate cyclase: PJJ26_01405.
* 3'-AMP => Adenosine. 3'-AMP + H2O <=> Adenosine + Orthophosphate (R01562, EC 3.1.3.6). Catalysed by 5'/3'-nucleotidase: surE.
* Guanosine 3'-phosphate => Guanosine. Guanosine 3'-phosphate + H2O <=> Guanosine + Orthophosphate (R02148, EC 3.1.3.6). Catalysed by 5'/3'-nucleotidase: surE.
* Sulfate => Adenylyl sulfate. ATP + Sulfate <=> Diphosphate + Adenylyl sulfate (R00529, EC 2.7.7.4). Catalysed by sulfate adenylyltransferase subunit 1: PJJ26_05720; sulfate adenylyltransferase subunit 2: cysD (PJJ26_05715).

The pathway described above: Purine metabolism - Tenacibaculum finnmarkense
KEGG pathway tfi00230
Class: Metabolism > Nucleotide metabolism

[Modules complete in this genome]
* De novo purine biosynthesis, PRPP + glutamine => IMP (M00048)
